# Galactose metabolism - Pseudomonas phoenicis 1P02AnB
KEGG pathway pphz00052
Organism: Pseudomonas phoenicis 1P02AnB
The steps and any description are KEGG's general ones. This genome's genes are matched to them by orthology.
Only part of this genome's gene assignments is listed here.
Class: Metabolism > Carbohydrate metabolism

## Reactions
* D-Galactonate => 2-Dehydro-3-deoxy-D-galactonate. D-Galactonate <=> 2-Dehydro-3-deoxy-D-galactonate + H2O (R03033, EC 4.2.1.6). Catalysed by galactonate dehydratase: dgoD (AA0Z93_13885).
* D-Glucose 1-phosphate <=> alpha-D-Glucose 6-phosphate (R00959, EC 5.4.2.2). Catalysed by phosphoglucomutase: pgm (AA0Z93_19475).
